A KEGG organism pathway
Organism: Ornithinimicrobium pratense (Prokaryotes > Bacteria > Actinomycetota > Ornithinimicrobium)
Projected from a reference pathway through KEGG orthologs, so not all of it need apply to this organism.

[Interactions and regulation (reference wiring, genes placed by orthology)]
Orthophosphate is linked to the complex of FY030_01300 [pstB] + pstA + pstC + pstS (relation type not given).
Orthophosphoric monoester is linked to the complex of phnC + phnE + FY030_06390 [phnD]/FY030_08250 [phnD] (relation type not given).
Teichoic acid is linked to the complex of FY030_16050 [tagH] + FY030_16055 [tagG] (relation type not given).
Lipo-oligosaccharide is linked to the complex of FY030_03250 [nodI] + FY030_03255 [nodJ]/FY030_03260 [nodJ] (relation type not given).
Thiamine is linked to the complex of FY030_14280 [thiQ] + FY030_14285 [thiP] + FY030_14520 [thiB] (relation type not given).
Molybdate is linked to the complex of FY030_12745 [modC] + modB + modA (relation type not given).
L-Glutamate is linked to the complex of FY030_09185 [gluA] + FY030_09200 [gluD] + FY030_09195 [gluC] + FY030_09190 [gluB] (relation type not given).
Maltose/Maltodextrin is linked to ugpC (relation type not given).
Betaine/Choline/L-Proline is linked to the complex of FY030_13380 [proV] + FY030_13390 [proX] (relation type not given).
Betaine/Choline/L-Proline is linked to the complex of FY030_00535 [opuA] + FY030_00540 [opuBD]/FY030_00545 [opuBD] + FY030_00550 [opuC] (relation type not given).
Galactose oligosaccharide/Cyclomaltodextrin/Maltodextrin is linked to the complex of ugpC + FY030_13125 [ganQ] + FY030_13130 [ganP] + FY030_13135 [cycB] (relation type not given).
L-Valine/L-Leucine/L-Isoleucine is linked to the complex of FY030_06960 [livF] group (FY030_06960 [livF], FY030_07125 [livF], FY030_08575 [livF], FY030_11510 [livF], FY030_15440 [livF]) + FY030_07120 [livG] group (FY030_07120 [livG], FY030_06935 [livG], FY030_08570 [livG], FY030_11515 [livG], FY030_15445 [livG]) + FY030_06950 [livM] group (FY030_06950 [livM], FY030_08565 [livM], FY030_11520 [livM], FY030_15450 [livM]) + FY030_06945 [livH] group (FY030_06945 [livH], FY030_07115 [livH], FY030_08560 [livH], FY030_11525 [livH], FY030_15455 [livH]) + FY030_06955 [livK] group (FY030_06955 [livK], FY030_07110 [livK], FY030_08580 [livK], FY030_11530 [livK], FY030_15460 [livK]) (relation type not given).
Melibiose/Raffinose/Isomaltotriose is linked to the complex of ugpC + FY030_06725 [msmG] + FY030_06720 [msmF] + FY030_06715 [msmE] (relation type not given).
Mannitol/D-Sorbitol is linked to the complex of ugpC + FY030_11375 [smoG] + FY030_11370 [smoF] + FY030_11365 [smoE] (relation type not given).
D-Methionine is linked to the complex of FY030_02475 [metN] + FY030_02480 [metI] + FY030_02485 [metQ]/FY030_02490 [metQ] (relation type not given).
Sucrose/Maltose/alpha,alpha-Trehalose is linked to the complex of FY030_00795 [aglE] + ugpC + FY030_00805 [aglG] + FY030_00800 [aglF] (relation type not given).
Digalacturonate is linked to the complex of FY030_07045 [aguG] + FY030_07040 [aguF] + FY030_07035 [aguE] (relation type not given).
Oligopeptide is linked to the complex of FY030_05005 [oppF] + FY030_05000 [oppD] + FY030_04995 [oppC] + FY030_04990 [oppB] + FY030_04985 [oppA] (relation type not given).
Glutathione is linked to the complex of FY030_08690 [gsiD] + FY030_08695 [gsiC] + FY030_08700 [gsiB] (relation type not given).
Cellobiose is linked to the complex of ugpC + FY030_06845 [cebG] + FY030_06840 [cebF] + FY030_06835 [cebE] (relation type not given).
alpha-1,5-L-Arabinobiose/alpha-1,5-L-Arabinotriose/alpha-1,5-L-Arabinotetraose is linked to ugpC (relation type not given).
Chitobiose is linked to ugpC (relation type not given).
Coelichelin/Fe-enterobactin is linked to the complex of FY030_15090 [fagD] + FY030_15095 [fepD] + FY030_15105 [fepC] + FY030_15100 [fepG] (relation type not given).
D-Glucose/D-Mannose is linked to ugpC (relation type not given).
Adenosine/Inosine/Uridine is linked to the complex of FY030_10745 [bmpA] + FY030_10730 [nupC] + FY030_10740 [nupA] + FY030_10735 [nupB] (relation type not given).
Zinc cation is linked to the complex of FY030_09340 [znuC] + FY030_09345 [znuB] + FY030_03390 [znuA]/FY030_09335 [znuA] (relation type not given).
D-Xylose is linked to the complex of FY030_10215 [xylG] + FY030_10210 [xylH] + FY030_10220 [xylF] (relation type not given).
AI-2/D-Ribose/D-Xylose is linked to the complex of FY030_04535 [rbsA]/FY030_14400 [rbsA] + FY030_04540 [rbsC] group (FY030_04540 [rbsC], FY030_04545 [rbsC], FY030_14395 [rbsC], FY030_14405 [rbsC]) + FY030_04550 [rbsB] group (FY030_04550 [rbsB], FY030_14410 [rbsB], FY030_14470 [rbsB], FY030_14480 [rbsB]) (relation type not given).
Biotin is linked to FY030_15070 [bioY] (relation type not given).
D-Fructose is linked to FY030_13485 [frcB] (relation type not given).
Biotin is linked to FY030_15070 [bioY] (relation type not given).
sn-Glycerol 3-phosphate is linked to the complex of FY030_10525 [ugpC] + FY030_10535 [ugpE] + FY030_10540 [ugpA] + FY030_10530 [ugpB] (relation type not given).

[Genes]
modA (FY030_12735): molybdate ABC transporter substrate-binding protein [K02020]
modB (FY030_12740): molybdate ABC transporter permease subunit [K02018]
FY030_12745: ABC transporter ATP-binding protein [K02017; EC 7.3.2.5]
FY030_14520: thiamine ABC transporter substrate-binding protein [K02064]
FY030_14285: iron ABC transporter permease [K02063]
FY030_14280: ABC transporter ATP-binding protein [K02062; EC 7.6.2.15]
FY030_13390: glycine betaine ABC transporter substrate-binding protein [K02002]
FY030_13380: betaine/proline/choline family ABC transporter ATP-binding protein [K02000; EC 7.6.2.9]
FY030_00550: ABC transporter substrate-binding protein [K05845]
FY030_00540: ABC transporter permease subunit [K05846]
FY030_00545: ABC transporter permease [K05846]
FY030_00535: ATP-binding cassette domain-containing protein [K05847; EC 7.6.2.9]
ugpC (FY030_13140): sn-glycerol-3-phosphate ABC transporter ATP-binding protein UgpC [K10112; EC 7.5.2.-]
FY030_13135: maltose ABC transporter substrate-binding protein [K15770]
FY030_13130: ABC transporter permease subunit [K15771]
FY030_13125: sugar ABC transporter permease [K15772]
FY030_06715: carbohydrate ABC transporter substrate-binding protein [K10117]
FY030_06720: sugar ABC transporter permease [K10118]
FY030_06725: carbohydrate ABC transporter permease [K10119]
FY030_11365: sugar ABC transporter substrate-binding protein [K10227]
FY030_11370: sugar ABC transporter permease [K10228]
FY030_11375: carbohydrate ABC transporter permease [K10229]
FY030_00795: carbohydrate ABC transporter substrate-binding protein [K10232]
FY030_00800: sugar ABC transporter permease [K10233]
FY030_00805: carbohydrate ABC transporter permease [K10234]
FY030_07035: extracellular solute-binding protein [K17241]
FY030_07040: sugar ABC transporter permease [K17242]
FY030_07045: carbohydrate ABC transporter permease [K17243]
FY030_06835: extracellular solute-binding protein [K10240]
FY030_06840: sugar ABC transporter permease [K10241]
FY030_06845: carbohydrate ABC transporter permease [K10242]
FY030_10745: BMP family ABC transporter substrate-binding protein [K07335]
FY030_10735: ABC transporter permease [K23535]
FY030_10730: ABC transporter permease [K23536]
FY030_10740: ABC transporter ATP-binding protein [K23537]
FY030_04550: ABC transporter substrate-binding protein [K10439]
FY030_14410: sugar ABC transporter substrate-binding protein [K10439]
FY030_14470: ABC transporter permease [K10439]
FY030_14480: sugar ABC transporter substrate-binding protein [K10439]
FY030_04540: ABC transporter permease [K10440]
FY030_04545: ABC transporter permease [K10440]
FY030_14395: ABC transporter permease [K10440]
FY030_14405: ABC transporter permease [K10440]
FY030_04535: sugar ABC transporter ATP-binding protein [K10441; EC 7.5.2.7]
FY030_14400: sugar ABC transporter ATP-binding protein [K10441; EC 7.5.2.7]
FY030_10220: sugar ABC transporter substrate-binding protein [K10543]
FY030_10210: sugar ABC transporter permease [K10544]
FY030_10215: sugar ABC transporter ATP-binding protein [K10545; EC 7.5.2.10]
FY030_13485: sugar ABC transporter substrate-binding protein [K10552]
FY030_10530: ABC transporter substrate-binding protein [K05813]
FY030_10540: sugar ABC transporter permease [K05814]
FY030_10535: carbohydrate ABC transporter permease [K05815]
FY030_10525: ABC transporter ATP-binding protein [K05816; EC 7.6.2.10]
pstS (FY030_01285): phosphate ABC transporter substrate-binding protein PstS [K02040]
pstC (FY030_01290): phosphate ABC transporter permease subunit PstC [K02037]
pstA (FY030_01295): phosphate ABC transporter permease PstA [K02038]
FY030_01300: phosphate ABC transporter ATP-binding protein [K02036; EC 7.3.2.1]
FY030_06390: phosphate/phosphite/phosphonate ABC transporter substrate-binding protein [K02044]
FY030_08250: PhnD/SsuA/transferrin family substrate-binding protein [K02044]
phnE (FY030_06400): phosphonate ABC transporter, permease protein PhnE [K02042]
phnE (FY030_08240): phosphonate ABC transporter, permease protein PhnE [K02042]
phnC (FY030_06395): phosphonate ABC transporter ATP-binding protein [K02041; EC 7.3.2.2]
phnC (FY030_08245): phosphonate ABC transporter ATP-binding protein [K02041; EC 7.3.2.2]
FY030_09190: glutamate ABC transporter substrate-binding protein [K10005]
FY030_09195: ABC transporter permease subunit [K10006]
FY030_09200: amino acid ABC transporter permease [K10007]
FY030_09185: amino acid ABC transporter ATP-binding protein [K10008; EC 7.4.2.1]
FY030_06955: ABC transporter substrate-binding protein [K01999]
FY030_07110: ABC transporter substrate-binding protein [K01999]
FY030_08580: ABC transporter substrate-binding protein [K01999]
FY030_11530: ABC transporter substrate-binding protein [K01999]
FY030_15460: ABC transporter substrate-binding protein [K01999]
FY030_06945: branched-chain amino acid ABC transporter permease [K01997]
FY030_07115: branched-chain amino acid ABC transporter permease [K01997]
FY030_08560: branched-chain amino acid ABC transporter permease [K01997]
FY030_11525: branched-chain amino acid ABC transporter permease [K01997]
FY030_15455: branched-chain amino acid ABC transporter permease [K01997]
FY030_06950: branched-chain amino acid ABC transporter permease [K01998]
FY030_07120: branched-chain amino acid ABC transporter ATP-binding protein/permease [K01995]
FY030_08565: branched-chain amino acid ABC transporter permease [K01998]
FY030_11520: branched-chain amino acid ABC transporter permease [K01998]
FY030_15450: branched-chain amino acid ABC transporter permease [K01998]
FY030_06935: ABC transporter ATP-binding protein [K01995]
FY030_08570: ABC transporter ATP-binding protein [K01995]
FY030_11515: ABC transporter ATP-binding protein [K01995]
FY030_15445: ABC transporter ATP-binding protein [K01995]
FY030_06960: ABC transporter ATP-binding protein [K01996]
FY030_07125: ABC transporter ATP-binding protein [K01996]
FY030_08575: ABC transporter ATP-binding protein [K01996]
FY030_11510: ABC transporter ATP-binding protein [K01996]
FY030_15440: ABC transporter ATP-binding protein [K01996]
FY030_02485: ABC transporter substrate-binding protein [K02073]
FY030_02490: ABC transporter substrate-binding protein [K02073]
FY030_02480: ABC transporter permease [K02072]
FY030_02475: ATP-binding cassette domain-containing protein [K02071]
FY030_04985: ABC transporter substrate-binding protein [K15580]
FY030_04990: ABC transporter permease [K15581]
FY030_04995: ABC transporter permease [K15582]
FY030_05000: ABC transporter ATP-binding protein [K15583]
FY030_05005: dipeptide ABC transporter ATP-binding protein [K10823]
FY030_08700: ABC transporter family substrate-binding protein [K13889]
FY030_08695: ABC transporter permease [K13890]
FY030_08690: ABC transporter permease [K13891]
FY030_15090: iron-siderophore ABC transporter substrate-binding protein [K25286]
FY030_15095: iron ABC transporter permease [K23186]
FY030_15100: iron chelate uptake ABC transporter family permease subunit [K23187]
FY030_15105: ABC transporter ATP-binding protein [K23188; EC 7.2.2.17, 7.2.2.-]
FY030_03390: zinc ABC transporter substrate-binding protein [K09815]
FY030_09335: zinc ABC transporter substrate-binding protein [K09815]
FY030_09345: metal ABC transporter permease [K09816]
FY030_09340: metal ABC transporter ATP-binding protein [K09817; EC 7.2.2.20]
FY030_15070: biotin transporter BioY [K03523]
FY030_16055: ABC transporter permease [K09692]
FY030_16050: ABC transporter ATP-binding protein [K09693; EC 7.5.2.4]
FY030_03255: ABC transporter permease [K09694]
FY030_03260: ABC transporter [K09694]
FY030_03250: ABC transporter ATP-binding protein [K09695]
FY030_10300: ABC transporter permease [K09811]
ftsE (FY030_10305): cell division ATP-binding protein FtsE [K09812]
FY030_00415: ABC transporter ATP-binding protein [K18887]
FY030_00410: ABC transporter ATP-binding protein [K18888]
FY030_03505: ABC-F family ATP-binding cassette domain-containing protein [K18230]

Name of this pathway: ABC transporters - Ornithinimicrobium pratense
KEGG pathway serw02010
Class: Environmental Information Processing > Membrane transport
